# Alanine, aspartate and glutamate metabolism - Alloacidobacterium dinghuense
KEGG pathway adin00250
Organism: Alloacidobacterium dinghuense (Prokaryotes > Bacteria > Acidobacteriota > Alloacidobacterium)
The steps and any description are KEGG's general ones. This genome's genes are matched to them by orthology.
Class: Metabolism > Amino acid metabolism

[GABA (gamma-Aminobutyrate) shunt (module M00027, complete in this genome)]
Step 1: L-Glutamate => 4-Aminobutanoate. L-Glutamate <=> 4-Aminobutanoate + CO2 (R00261, EC 4.1.1.15). Catalysed by glutamate decarboxylase: H7849_18550.
Step 2: 4-Aminobutanoate <=> Succinate semialdehyde. 4-Aminobutanoate + 2-Oxoglutarate <=> Succinate semialdehyde + L-Glutamate (R01648, EC 2.6.1.19). Catalysed by 4-aminobutyrate aminotransferase: H7849_25840.
Step 3: Succinate semialdehyde => Succinate. Succinate semialdehyde + NAD+ + H2O <=> Succinate + NADH + H+ (R00713, EC 1.2.1.16). Catalysed by succinate-semialdehyde dehydrogenase / glutarate-semialdehyde dehydrogenase: H7849_21945. Alternatively: Succinate semialdehyde + NADP+ + H2O <=> Succinate + NADPH + H+ (R00714, EC 1.2.1.16, 1.2.1.79). Catalysed by succinate-semialdehyde dehydrogenase / glutarate-semialdehyde dehydrogenase: H7849_21945.

[Further reactions]
- L-Glutamate <=> Ammonia + 2-Oxoglutarate. L-Glutamate + NAD+ + H2O <=> 2-Oxoglutarate + Ammonia + NADH + H+ (R00243, EC 1.4.1.3). Catalysed by glutamate dehydrogenase (NAD(P)+): H7849_02660.
- L-Glutamate <=> Ammonia + 2-Oxoglutarate. L-Glutamate + NADP+ + H2O <=> 2-Oxoglutarate + Ammonia + NADPH + H+ (R00248, EC 1.4.1.13, 1.4.1.3). Catalysed by glutamate dehydrogenase (NAD(P)+): H7849_02660; glutamate synthase (NADPH) small chain: H7849_15885.
- L-Glutamine + 2-Oxoglutarate => L-Glutamate. 2 L-Glutamate + NADP+ <=> L-Glutamine + 2-Oxoglutarate + NADPH + H+ (R00114, EC 1.4.1.13). Catalysed by glutamate synthase (NADPH) small chain: H7849_15885.
- L-Glutamate => L-Glutamine. ATP + L-Glutamate + Ammonia <=> ADP + Orthophosphate + L-Glutamine (R00253, EC 6.3.1.2). Catalysed by glutamine synthetase: H7849_06845.
- L-Glutamine => Ammonia + L-Glutamate. L-Glutamine + H2O <=> L-Glutamate + Ammonia (R00256, EC 3.5.1.2, 6.3.5.5). Catalysed by glutaminase: glsA (H7849_18860); carbamoyl-phosphate synthase large subunit: carB (H7849_12105); carbamoyl-phosphate synthase small subunit: carA (H7849_12115); phosphoribosylformylglycinamidine synthase subunit PurQ / glutaminase: purQ (H7849_03670).
- L-Glutamine => Carbamoyl phosphate. 2 ATP + L-Glutamine + HCO3- + H2O <=> 2 ADP + Orthophosphate + L-Glutamate + Carbamoyl phosphate (R00575, EC 6.3.5.5). Catalysed by carbamoyl-phosphate synthase large subunit: carB; carbamoyl-phosphate synthase small subunit: carA.
- L-Glutamine => D-Glucosamine 6-phosphate. L-Glutamine + D-Fructose 6-phosphate <=> L-Glutamate + D-Glucosamine 6-phosphate (R00768, EC 2.6.1.16). Catalysed by glutamine---fructose-6-phosphate transaminase (isomerizing): H7849_24100, glmS (H7849_00045).
- L-Glutamine => 5-Phosphoribosylamine. 5-Phosphoribosylamine + Diphosphate + L-Glutamate <=> L-Glutamine + 5-Phospho-alpha-D-ribose 1-diphosphate + H2O (R01072, EC 2.4.2.14). Catalysed by amidophosphoribosyltransferase: H7849_19125.
- (S)-1-Pyrroline-5-carboxylate <=> L-Glutamate. (S)-1-Pyrroline-5-carboxylate + NAD+ + 2 H2O <=> L-Glutamate + NADH + H+ (R00707, EC 1.2.1.88). Catalysed by 1-pyrroline-5-carboxylate dehydrogenase: pruA (H7849_24825).
- (S)-1-Pyrroline-5-carboxylate <=> L-Glutamate. (S)-1-Pyrroline-5-carboxylate + NADP+ + 2 H2O <=> L-Glutamate + NADPH + H+ (R00708, EC 1.2.1.88). Catalysed by 1-pyrroline-5-carboxylate dehydrogenase: pruA.
- Pyruvate => L-Alanine. L-Alanine + NAD+ + H2O <=> Pyruvate + Ammonia + NADH + H+ (R00396, EC 1.4.1.1). Catalysed by alanine dehydrogenase: ald (H7849_00155).
- L-Aspartate <=> Oxaloacetate. L-Aspartate + 2-Oxoglutarate <=> Oxaloacetate + L-Glutamate (R00355, EC 2.6.1.1). Catalysed by aspartate aminotransferase: H7849_18395, H7849_01220.
- L-Aspartate => Oxaloacetate. L-Aspartate + H2O + Oxygen <=> Oxaloacetate + Ammonia + Hydrogen peroxide (R00357, EC 1.4.3.16). Catalysed by L-aspartate oxidase: nadB (H7849_24550).
- L-Asparagine => L-Aspartate. L-Asparagine + H2O <=> L-Aspartate + Ammonia (R00485, EC 3.5.1.1). Catalysed by L-asparaginase: H7849_18830; L-asparaginase / beta-aspartyl-peptidase: H7849_20060, H7849_00500.
- L-Aspartate <=> L-Asparagine. ATP + L-Aspartate + L-Glutamine + H2O <=> AMP + Diphosphate + L-Asparagine + L-Glutamate (R00578, EC 6.3.5.4). Catalysed by asparagine synthase (glutamine-hydrolysing): H7849_12755, H7849_05950.
- L-Aspartate => N6-(1,2-Dicarboxyethyl)-AMP. GTP + IMP + L-Aspartate <=> GDP + Orthophosphate + N6-(1,2-Dicarboxyethyl)-AMP (R01135, EC 6.3.4.4). Catalysed by adenylosuccinate synthase: H7849_19475.
- N6-(1,2-Dicarboxyethyl)-AMP => Fumarate. N6-(1,2-Dicarboxyethyl)-AMP <=> Fumarate + AMP (R01083, EC 4.3.2.2). Catalysed by adenylosuccinate lyase: H7849_09450.
- L-Aspartate => N-Carbamoyl-L-aspartate. Carbamoyl phosphate + L-Aspartate <=> Orthophosphate + N-Carbamoyl-L-aspartate (R01397, EC 2.1.3.2). Catalysed by aspartate carbamoyltransferase catalytic subunit: H7849_23180.
- L-Aspartate => N-(L-Arginino)succinate. ATP + L-Citrulline + L-Aspartate <=> AMP + Diphosphate + N-(L-Arginino)succinate (R01954, EC 6.3.4.5). Catalysed by argininosuccinate synthase: argG (H7849_08175).
- N-(L-Arginino)succinate => Fumarate. N-(L-Arginino)succinate <=> Fumarate + L-Arginine (R01086, EC 4.3.2.1). Catalysed by argininosuccinate lyase: argH (H7849_08180).

[Modules complete in this genome]
- GABA (gamma-Aminobutyrate) shunt (M00027)
